# Vdac2
Organism: Rattus norvegicus (translated from human by orthology)
Identifier: A0A8I6GB84

Regulation collected from pathway and interaction resources:
- Signalling regulators without a cited paper, each activates Vdac2: A6KFB0, Ppid [KEGG-MEDICUS]
- Signalling regulators without a cited paper, each acts on Vdac2: Akt1 [PhosphoSite]
- Signalling regulators without a cited paper, each inhibits Vdac2: Bid [Cui2007, Wang]
- A0A0G2JSI8 regulates transcription of Vdac2 [HTRIdb; PMID 20610535]
- Binding partners, no direction known: Cftr [HINT, IntAct; PMID 26618866, 35156780]